Quorum sensing - Nodularia sphaerocarpa
KEGG pathway nsph02024
Organism: Nodularia sphaerocarpa (Prokaryotes > Bacteria > Cyanobacteriota > Nodularia)
The steps and any description are KEGG's general ones. This genome's genes are matched to them by orthology.
Class: Cellular Processes > Cellular community - prokaryotes

## Genes
hfq (BDGGKGIB_04475): RNA-binding protein Hfq [K03666]
trpE_2 (BDGGKGIB_02581): Anthranilate synthase component 1 [K01657; EC 4.1.3.27]
pabA (BDGGKGIB_01331): Aminodeoxychorismate/anthranilate synthase component 2 [K01658; EC 4.1.3.27]
aroF_2 (BDGGKGIB_01684): Phospho-2-dehydro-3-deoxyheptonate aldolase, Tyr-sensitive [K01626; EC 2.5.1.54]
potD_1 (BDGGKGIB_01872): Spermidine/putrescine-binding periplasmic protein [K02055]
BDGGKGIB_03272: Long-chain-fatty-acid--CoA ligase FadD15 [K01897; EC 6.2.1.3]
BDGGKGIB_01868: Cyclic AMP receptor protein [K10914]
ribD_1 (BDGGKGIB_00336): Riboflavin biosynthesis protein RibD [K11752; EC 3.5.4.26, 1.1.1.193]
BDGGKGIB_02083: putative ABC transporter-binding protein [K02035]
suoN1 (BDGGKGIB_04039): putative ABC transporter-binding protein [K02035]
gsiB (BDGGKGIB_04269): Glutathione-binding protein GsiB [K02035]
dppB_1 (BDGGKGIB_00507): Dipeptide transport system permease protein DppB [K02033]
dppB_2 (BDGGKGIB_04270): Dipeptide transport system permease protein DppB [K02033]
oppC (BDGGKGIB_01471): Oligopeptide transport system permease protein OppC [K02034]
gsiD (BDGGKGIB_02244): Glutathione transport system permease protein GsiD [K02034]
gsiA_1 (BDGGKGIB_01245): Glutathione import ATP-binding protein GsiA [K02031]
gsiA_2 (BDGGKGIB_02864): Glutathione import ATP-binding protein GsiA [K02031]
yidC (BDGGKGIB_01773): Membrane protein insertase YidC [K03217]
BDGGKGIB_03737: Thermophilic serine proteinase [K14645; EC 3.4.21.-]
secE (BDGGKGIB_02063): Protein translocase subunit SecE [K03073]
BDGGKGIB_02658: hypothetical protein [K03075]
secY (BDGGKGIB_02641): Protein translocase subunit SecY [K03076]
secA (BDGGKGIB_03972): Protein translocase subunit SecA [K03070; EC 7.4.2.8]
ftsY (BDGGKGIB_03302): Signal recognition particle receptor FtsY [K03110]
ffh (BDGGKGIB_01980): Signal recognition particle protein [K03106; EC 3.6.5.4]
